oleate beta-oxidation (isomerase-dependent, yeast) in Zymoseptoria brevis
Subsystem of Zymoseptoria_brevis_gca_000966595.ASM96659v1-M-810.5470989024957 (icakin/zt-temperature-prothioconazole), a genome-scale metabolic model of Zymoseptoria brevis. It holds 23 reactions and 2 genes.
The model file names no subsystems; reactions are grouped by the subsystem or pathway that their identifiers have in BiGG, VMH, KEGG or MetaCyc, so a group may be only a fragment of its pathway.

1. Delta3-Delta2-enoyl-CoA isomerase (5.3.3.8) (UF02186_X)
   (2E,5Z)-octadienoyl-CoA ⇌ (3E,5Z)-octadienoyl-CoA  (peroxisome)
   Genes: KJX96106 or KJX98562

2. Delta3-Delta2-enoyl-CoA isomerase (5.3.3.8) (UF02187_X)
   (3E,5Z)-octadienoyl-CoA ⇌ (2E,4Z)-octadienoyl-CoA  (peroxisome)
   Genes: KJX96106 or KJX98562

3. Delta3-Delta2-enoyl-CoA isomerase (5.3.3.8) (UF02188_M)
   (3E,7Z)-decadienoyl-CoA ⇌ (2E,7Z)-decadienoyl-CoA  (mitochondrion)
   Genes: KJX96106 or KJX98562

4. Delta3-Delta2-enoyl-CoA isomerase (5.3.3.8) (UF02188_X)
   (3E,7Z)-decadienoyl-CoA ⇌ (2E,7Z)-decadienoyl-CoA  (peroxisome)
   Genes: KJX96106 or KJX98562

5. Delta3-Delta2-enoyl-CoA isomerase (5.3.3.8) (UF02189_M)
   (3Z)-decenoyl-CoA ⇌ (2E)-decenoyl-CoA  (mitochondrion)
   Genes: KJX96106 or KJX98562

6. Delta3-Delta2-enoyl-CoA isomerase (5.3.3.8) (UF03562_M)
   (3E)-decenoyl-CoA ⇌ (2E)-decenoyl-CoA  (mitochondrion)
   Genes: KJX96106 or KJX98562

7. 3-cis-Dodecenoyl-CoA delta3-cis-delta2-trans-isomerase (5.3.3.8) (UF02191_X)
   (3E)-dodecenoyl-CoA ⇌ (2E)-dodecenoyl-CoA  (peroxisome)
   Genes: KJX96106 or KJX98562

8. Delta3-Delta2-enoyl-CoA isomerase (5.3.3.8) (UF02196_X)
   (3E,8Z)-tetradecadienoyl-CoA ⇌ (2E,8Z)-tetradecadienoyl-CoA  (peroxisome)
   Genes: KJX96106 or KJX98562

9. Delta3-Delta2-enoyl-CoA isomerase (5.3.3.8) (UF02197_M)
   (3Z,6Z)-dodecadienoyl-CoA ⇌ (2E,6Z)-dodecadienoyl-CoA  (mitochondrion)
   Genes: KJX96106 or KJX98562

10. Delta3-Delta2-enoyl-CoA isomerase (5.3.3.8) (UF02198_X)
   (2E,5Z,8Z)-tetradecatrienoyl-CoA ⇌ (3E,5Z,8Z)-tetradecatrienoyl-CoA  (peroxisome)
   Genes: KJX96106 or KJX98562

11. Delta3-Delta2-enoyl-CoA isomerase (5.3.3.8) (UF02199_X)
   (3E,5Z,8Z)-tetradecatrienoyl-CoA ⇌ (2E,4Z,8Z)-tetradecatrienoyl-CoA  (peroxisome)
   Genes: KJX96106 or KJX98562

12. Delta3-Delta2-enoyl-CoA isomerase (5.3.3.8) (UF02202_X)
   (2E,5Z)-dodecadienoyl-CoA ⇌ (3E,5Z)-dodecadienoyl-CoA  (peroxisome)
   Genes: KJX96106 or KJX98562

13. Delta3-Delta2-enoyl-CoA isomerase (5.3.3.8) (UF02204_X)
   (3E,5Z)-dodecadienoyl-CoA ⇌ (2E,4Z)-dodecadienoyl-CoA  (peroxisome)
   Genes: KJX96106 or KJX98562

14. Delta3-Delta2-enoyl-CoA isomerase (5.3.3.8) (UF02209_M)
   (3Z,6Z,9Z)-dodecatrienoyl-CoA ⇌ (2E,6Z,9Z)-dodecatrienoyl-CoA  (mitochondrion)
   Genes: KJX96106 or KJX98562

15. Delta3-Delta2-enoyl-CoA isomerase (5.3.3.8) (UF02211_M)
   (3Z)-hexenoyl-CoA ⇌ (2E)-hexenoyl-CoA  (mitochondrion)
   Genes: KJX96106 or KJX98562

16. Delta3-Delta2-enoyl-CoA isomerase (5.3.3.8) (UF02212_M)
   (3Z)-octenoyl-CoA ⇌ (2E)-octenoyl-CoA  (mitochondrion)
   Genes: KJX96106 or KJX98562

17. Delta3-Delta2-enoyl-CoA isomerase (5.3.3.8) (UF02212_X)
   (3Z)-octenoyl-CoA ⇌ (2E)-octenoyl-CoA  (peroxisome)
   Genes: KJX96106 or KJX98562

18. Delta3-Delta2-enoyl-CoA isomerase (5.3.3.8) (UF03563_X)
   (3E)-octenoyl-CoA ⇌ (2E)-octenoyl-CoA  (peroxisome)
   Genes: KJX96106 or KJX98562

19. Delta3-Delta2-enoyl-CoA isomerase (5.3.3.8) (UF02214_X)
   (2E,5Z,8Z,11Z)-tetradecatetraenoyl-CoA ⇌ (3E,5Z,8Z,11Z)-tetradecatetraenoyl-CoA + H+  (peroxisome)
   Genes: KJX96106 or KJX98562

20. Delta3-Delta2-enoyl-CoA isomerase (5.3.3.8) (UF02217_X)
   (3E,5Z,8Z,11Z)-tetradecatetraenoyl-CoA ⇌ (2E,4Z,8Z,11Z)-tetradecatetraenoyl-CoA  (peroxisome)
   Genes: KJX96106 or KJX98562

21. Delta3-Delta2-enoyl-CoA isomerase (5.3.3.8) (UF02218_X)
   (3E,8Z,11Z)-tetradecatrienoyl-CoA ⇌ (2E,8Z,11Z)-tetradecatrienoyl-CoA  (peroxisome)
   Genes: KJX96106 or KJX98562

22. Delta3-Delta2-enoyl-CoA isomerase (5.3.3.8) (UF02224_M)
   (3Z)-dodecenoyl-CoA ⇌ (2E)-dodecenoyl-CoA  (mitochondrion)
   Genes: KJX96106 or KJX98562

23. Delta3-Delta2-enoyl-CoA isomerase (5.3.3.8) (UF03562_X)
   (3E)-decenoyl-CoA ⇌ (2E)-decenoyl-CoA  (peroxisome)
   Genes: KJX96106 or KJX98562